Amino acid biosynthesis

Organism: Oryza longistaminata
Source: Plant Reactome R-OLO-5655122; GO: amino acid biosynthetic process (GO:0008652)

Inferred computationally, by protein orthology, from the curated rice pathway; names of forms and residue numbers follow that pathway's proteins.

Parent pathway: Amino acid metabolism
Sub-pathways:
- Alanine biosynthesis III
- Beta-alanine biosynthesis I
- Beta-alanine biosynthesis II
- Beta-alanine biosynthesis III
- Arginine biosynthesis
- Arginine biosynthesis II (acetyl cycle)
- Arginine degradation
- Asparagine biosynthesis
- Asparagine biosynthesis III
- Aspartate biosynthesis I
- Canavanine biosynthesis
- Citrulline biosynthesis
- Cysteine biosynthesis I
- Glutamate biosynthesis I
- Glutamate biosynthesis IV
- Glutamate biosynthesis V
- Glutamine biosynthesis I
- Glycine biosynthesis I
- Histidine biosynthesis I
- Homocysteine biosynthesis
- Homoserine biosynthesis
- Isoleucine biosynthesis from threonine
- Leucine biosynthesis
- Lysine biosynthesis I
- Lysine biosynthesis II
- Lysine biosynthesis VI
- Methionine biosynthesis II
- Ornithine biosynthesis
- Phenylalanine biosynthesis I
- Tryptophan biosynthesis
- Proline biosynthesis I
- Proline biosynthesis V (from arginine)
- Threonine biosynthesis from homoserine
- Valine biosynthesis
- Chorismate biosynthesis
- Glycine betaine biosynthesis III

Members (sub-pathways included) (142): AMDW01036335.1_FG001, AMDW01040563.1_FG001, AMDW01040903.1_FG001, KN538682.1_FG094, KN538684.1_FG210, KN538688.1_FG151, KN538688.1_FG171, KN538691.1_FG059, KN538692.1_FG038, KN538693.1_FG092, KN538701.1_FG096, KN538711.1_FG058, KN538713.1_FG097, KN538715.1_FG126, KN538719.1_FG010, KN538719.1_FG013, KN538719.1_FG017, KN538719.1_FG037, KN538721.1_FG003, KN538721.1_FG061, KN538726.1_FG003, KN538735.1_FG051, KN538736.1_FG010, KN538739.1_FG016, KN538757.1_FG007, KN538757.1_FG012, KN538757.1_FG043, KN538798.1_FG017, KN538804.1_FG009, KN538813.1_FG043, KN538813.1_FG055, KN538828.1_FG004, KN538833.1_FG020, KN538834.1_FG052, KN538836.1_FG006, KN538843.1_FG013, KN538844.1_FG003, KN538848.1_FG013, KN538861.1_FG002, KN538872.1_FG004, KN538875.1_FG027, KN538875.1_FG029, KN538885.1_FG015, KN538885.1_FG053, KN538893.1_FG011, KN538894.1_FG004, KN538902.1_FG021, KN538902.1_FG026, KN538902.1_FG027, KN538908.1_FG001, KN538917.1_FG010, KN538925.1_FG009, KN538927.1_FG003, KN538930.1_FG016, KN538933.1_FG002, KN538947.1_FG006, KN538965.1_FG008, KN538974.1_FG001, KN538977.1_FG001, KN539018.1_FG002, KN539030.1_FG011, KN539041.1_FG001, KN539048.1_FG001, KN539052.1_FG009, KN539074.1_FG005, KN539086.1_FG014, KN539104.1_FG005, KN539119.1_FG006, KN539140.1_FG008, KN539168.1_FG010, KN539225.1_FG005, KN539271.1_FG011, KN539287.1_FG002, KN539344.1_FG004, KN539383.1_FG010, KN539386.1_FG005, KN539414.1_FG010, KN539442.1_FG009, KN539470.1_FG010, KN539480.1_FG014, KN539546.1_FG001, KN539546.1_FG005, KN539634.1_FG002, KN539640.1_FG003, KN539661.1_FG004, KN539742.1_FG007, KN539819.1_FG005, KN539820.1_FG007, KN539840.1_FG003, KN539841.1_FG001, KN539842.1_FG004, KN539849.1_FG002, KN539859.1_FG001, KN539865.1_FG009, KN539903.1_FG007, KN539925.1_FG006, KN539935.1_FG002, KN539954.1_FG004, KN539961.1_FG003, KN539969.1_FG004, KN540004.1_FG003, KN540037.1_FG001, KN540112.1_FG005, KN540137.1_FG004, KN540140.1_FG006, KN540213.1_FG002, KN540300.1_FG001, KN540311.1_FG002, KN540311.1_FG005, KN540345.1_FG011, KN540346.1_FG002, KN540349.1_FG005, KN540441.1_FG001, KN540592.1_FG002, KN540725.1_FG004, KN540728.1_FG004, KN540766.1_FG001, KN540807.1_FG002, KN540893.1_FG005, KN540956.1_FG001, KN541025.1_FG002, KN541076.1_FG004, KN541082.1_FG001, KN541148.1_FG004, KN541148.1_FG005, KN541161.1_FG004, KN541165.1_FG002, KN541402.1_FG002, KN541433.1_FG002, KN541553.1_FG003, KN541558.1_FG002, KN541570.1_FG003, KN541834.1_FG002, KN542068.1_FG002, KN542165.1_FG002, KN542430.1_FG001, KN542946.1_FG002, KN543251.1_FG001, KN543917.1_FG001, KN543946.1_FG001, KN544489.1_FG001, KN544740.1_FG001